Organism: Lactiplantibacillus xiangfangensis. Proteins placed by automatic annotation (unreviewed entries).

Sub-pathway: glutathione from L-cysteine and L-glutamate
Step 1 of 2: glutamate--cysteine ligase (EC 6.3.2.2). Genes: IV64_GL001409 (A0A0R2M059)
  L-cysteine + L-glutamate + ATP = gamma-L-glutamyl-L-cysteine + ADP + phosphate + H(+) [RHEA:13285]

Pathway: glutathione biosynthesis (sulfur metabolism) in Lactiplantibacillus xiangfangensis.
